Urea cycle in Botrytis cinerea B05.10

Class: Nitrogen metabolism. Proteins placed by automatic annotation (unreviewed entries).

Sub-pathway: L-ornithine and urea from L-arginine
Step 1 of 1: arginase (EC 3.5.3.1). Genes: Bccar1 (BCIN_07g00340, A0A384JLN4)
  L-arginine + H2O = urea + L-ornithine [RHEA:20569]
